Coenzyme F420 biosynthesis in Methanothermobacter marburgensis str. Marburg

Class: Cofactor biosynthesis. Proteins placed by automatic annotation (unreviewed entries).

Member: lactaldehyde dehydrogenase (EC 1.2.1.22). Genes: MTBMA_c13630 (D9PXK2)
  (S)-lactaldehyde + NAD(+) + H2O = (S)-lactate + NADH + 2 H(+) [RHEA:14277]
Member: coenzyme F420-1:gamma-L-glutamate ligase (EC 6.3.2.34); coenzyme F420-0:L-glutamate ligase (EC 6.3.2.31). Genes: cofE (MTBMA_c14010, D9PXP0)
  oxidized coenzyme F420-1 + GTP + L-glutamate = oxidized coenzyme F420-2 + GDP + phosphate + H(+) [RHEA:30523]
  oxidized coenzyme F420-0 + GTP + L-glutamate = oxidized coenzyme F420-1 + GDP + phosphate + H(+) [RHEA:30555]
Member: 2-phospho-L-lactate guanylyltransferase (EC 2.7.7.68). Genes: cofC (MTBMA_c09930, D9PWJ0)
  (2S)-2-phospholactate + GTP + H(+) = (2S)-lactyl-2-diphospho-5'-guanosine + diphosphate [RHEA:63424]
Member: 2-phospho-L-lactate transferase (EC 2.7.8.28). Genes: cofD (MTBMA_c14000, D9PXN9)
  (2S)-lactyl-2-diphospho-5'-guanosine + 7,8-didemethyl-8-hydroxy-5-deazariboflavin = oxidized coenzyme F420-0 + GMP + H(+) [RHEA:63444]
Other members. Genes: MTBMA_c17930 (D9PYR3)
